Target: A6IC10
Organism: Rattus norvegicus (translated from human by orthology)
Identifier: A6IC10

Regulation collected from pathway and interaction resources:
Signalling regulators without a cited paper, each activates A6IC10: A6HDP1, Il12rb1, Il23a, Il23r, Jak2, Tnf, Tyk2 [Wang]
A0A0G2JSI8 regulates transcription of A6IC10 [HTRIdb; PMID 20610535]
A0A8I5ZMQ8 induces transcription of A6IC10 [DoRothEA-A, ORegAnno, PAZAR, DoRothEA confidence A; PMID 22951020]
Etv6 induces transcription of A6IC10 [CytReg; PMID 19299558]
Foxp3 regulates transcription of A6IC10 [HTRIdb; PMID 20554955]
Rela induces transcription of A6IC10 [CytReg; PMID 18539194]